Spliceosome - Vicia villosa (hairy vetch)
KEGG pathway vvo03040
Organism: Vicia villosa (hairy vetch) (Eukaryotes > Plants > Eudicots > Pea family)
Genes are placed on KEGG's reference pathway by orthology. The organism may not use every step.
Class: Genetic Information Processing > Transcription

Genes
131595313: heat shock 70 kDa protein 18-like [K03283]
131595314: heat shock cognate 70 kDa protein-like [K03283]
131595315: heat shock cognate 70 kDa protein-like [K03283]
131595316: heat shock cognate 70 kDa protein-like [K03283]
131597965: heat shock 70 kDa protein 18-like [K03283]
131597972: heat shock cognate 70 kDa protein-like [K03283]
131597974: heat shock cognate 70 kDa protein-like [K03283]
131599784: heat shock cognate 70 kDa protein-like [K03283]
131599789: heat shock cognate 70 kDa protein-like [K03283]
131599790: heat shock cognate 70 kDa protein-like [K03283]
131599792: heat shock cognate 70 kDa protein-like [K03283]
131599793: heat shock cognate 70 kDa protein-like [K03283]
131599814: heat shock cognate 70 kDa protein-like [K03283]
131601985: heat shock cognate 70 kDa protein 2 [K03283]
131609011: heat shock 70 kDa protein 4-like isoform X1 [K03283]
131609014: heat shock 70 kDa protein 4 [K03283]
131609015: heat shock 70 kDa protein 4-like [K03283]
131609018: heat shock 70 kDa protein 4-like [K03283]
131609020: heat shock cognate 70 kDa protein 2-like [K03283]
131609032: heat shock cognate 70 kDa protein 2-like [K03283]
131609043: heat shock 70 kDa protein 4-like [K03283]
131609045: heat shock 70 kDa protein 4-like [K03283]
131609046: heat shock cognate 70 kDa protein-like [K03283]
131609047: heat shock 70 kDa protein 4-like isoform X1 [K03283]
131609048: heat shock cognate 70 kDa protein-like [K03283]
131609052: heat shock cognate 70 kDa protein-like [K03283]
131609170: heat shock cognate 70 kDa protein-like [K03283]
131609171: heat shock cognate 70 kDa protein-like [K03283]
131609175: heat shock cognate 70 kDa protein-like [K03283]
131609632: heat shock cognate 70 kDa protein-like [K03283]
131610060: heat shock cognate 70 kDa protein 2-like [K03283]
131610066: heat shock 70 kDa protein 4-like [K03283]
131610072: heat shock cognate 70 kDa protein-like [K03283]
131611365: heat shock 70 kDa protein 4-like [K03283]
131611366: heat shock 70 kDa protein 4-like [K03283]
131611368: heat shock 70 kDa protein 4-like [K03283]
131611369: heat shock cognate 70 kDa protein-like [K03283]
131611370: heat shock cognate 70 kDa protein-like [K03283]
131613408: heat shock 70 kDa protein 4-like [K03283]
131613409: heat shock cognate 70 kDa protein-like [K03283]
131613413: heat shock cognate 70 kDa protein 2-like [K03283]
131613414: heat shock cognate 70 kDa protein-like [K03283]
131613421: heat shock 70 kDa protein 4-like [K03283]
131613422: heat shock 70 kDa protein 4-like [K03283]
131613426: heat shock cognate 70 kDa protein-like [K03283]
131613428: heat shock cognate 70 kDa protein-like [K03283]
131613429: heat shock cognate 70 kDa protein 2-like [K03283]
131613430: heat shock cognate 70 kDa protein 2-like [K03283]
131613434: heat shock cognate 70 kDa protein-like [K03283]
131613436: heat shock cognate 70 kDa protein-like [K03283]
131614298: heat shock cognate 70 kDa protein-like [K03283]
131622340: heat shock cognate 70 kDa protein 2-like [K03283]
131622341: heat shock 70 kDa protein 4-like [K03283]
131622353: heat shock 70 kDa protein 4-like [K03283]
131625174: heat shock cognate 70 kDa protein-like [K03283]
131625175: heat shock cognate 70 kDa protein-like [K03283]
131626886: heat shock 70 kDa protein 4 [K03283]
131626888: heat shock 70 kDa protein 4-like [K03283]
131626889: heat shock 70 kDa protein 4-like [K03283]
131626891: heat shock cognate 70 kDa protein 2-like [K03283]
131626894: heat shock cognate 70 kDa protein 2-like [K03283]
131627677: heat shock 70 kDa protein [K03283]
131628152: heat shock cognate 70 kDa protein-like [K03283]
131629408: heat shock 70 kDa protein-like [K03283]
131629665: heat shock cognate 70 kDa protein-like [K03283]
131629668: heat shock cognate 70 kDa protein-like [K03283]
131630019: heat shock 70 kDa protein 4-like [K03283]
131630020: heat shock 70 kDa protein 4-like [K03283]
131630021: heat shock cognate 70 kDa protein-like [K03283]
131630025: heat shock cognate 70 kDa protein-like [K03283]
131630026: heat shock cognate 70 kDa protein-like [K03283]
131630028: heat shock 70 kDa protein 4-like [K03283]
131630032: heat shock cognate 70 kDa protein 2-like [K03283]
131630039: heat shock 70 kDa protein 4-like [K03283]
131630045: heat shock cognate 70 kDa protein-like [K03283]
131630047: heat shock cognate 70 kDa protein-like [K03283]
131630048: heat shock 70 kDa protein 4-like [K03283]
131630049: heat shock cognate 70 kDa protein-like [K03283]
131630050: heat shock cognate 70 kDa protein-like [K03283]
131630051: heat shock cognate 70 kDa protein-like [K03283]
131632941: heat shock 70 kDa protein 18-like [K03283]
131633724: heat shock 70 kDa protein 18-like [K03283]
131636094: heat shock 70 kDa protein 4-like [K03283]
131636325: heat shock 70 kDa protein 18-like [K03283]
131636326: heat shock cognate 70 kDa protein 2-like [K03283]
131636332: heat shock cognate 70 kDa protein-like [K03283]
131636334: heat shock cognate 70 kDa protein-like [K03283]
131636335: heat shock cognate 70 kDa protein-like [K03283]
131636830: heat shock 70 kDa protein-like [K03283]
131636835: heat shock 70 kDa protein-like [K03283]
131638294: heat shock 70 kDa protein 4-like [K03283]
131640195: stromal 70 kDa heat shock-related protein, chloroplastic [K03283]
131640582: heat shock 70 kDa protein-like [K03283]
131640592: heat shock cognate 70 kDa protein-like [K03283]
131640593: heat shock cognate 70 kDa protein-like [K03283]
131640594: heat shock cognate 70 kDa protein-like [K03283]
131640687: heat shock cognate 70 kDa protein-like [K03283]
131640690: heat shock cognate 70 kDa protein-like [K03283]
131640692: heat shock 70 kDa protein 4-like [K03283]
131640694: heat shock cognate 70 kDa protein-like [K03283]
131641448: heat shock cognate 70 kDa protein-like [K03283]
131641452: heat shock cognate 70 kDa protein-like [K03283]
131641759: heat shock cognate 70 kDa protein-like [K03283]
131641911: heat shock cognate 70 kDa protein-like [K03283]
131645211: stromal 70 kDa heat shock-related protein, chloroplastic-like [K03283]
131646423: heat shock cognate 70 kDa protein-like [K03283]
131653008: heat shock 70 kDa protein 18-like [K03283]
131653010: heat shock 70 kDa protein 18-like [K03283]
131654767: heat shock cognate 70 kDa protein-like [K03283]
131659651: heat shock cognate 70 kDa protein-like [K03283]
131634272: SNW domain-containing protein 1 [K06063]
131616759: peptidyl-prolyl cis-trans isomerase CYP22 [K09567; EC 5.2.1.8]
131595821: pre-mRNA-processing factor 19 homolog 2-like [K10599; EC 2.3.2.27]
131633594: uncharacterized protein LOC131633594 [K11086]
131644399: small nuclear ribonucleoprotein SmD1a isoform X1 [K11087]
131610825: U1 small nuclear ribonucleoprotein A [K11091]
131652684: U2 small nuclear ribonucleoprotein A' [K11092]
131639979: U1 small nuclear ribonucleoprotein 70 kDa-like [K11093]
131604020: small nuclear ribonucleoprotein D2 [K11096]
131628543: small nuclear ribonucleoprotein F [K11098]
131629588: SART-1 family protein DOT2-like isoform X1 [K11984]
131644051: SART-1 family protein DOT2-like [K11984]
131610179: U6 snRNA-associated Sm-like protein LSm2 [K12621]
131605649: sm-like protein LSM3B [K12622]
131653131: sm-like protein LSM3A [K12622]
131614980: sm-like protein LSM4 isoform X1 [K12623]
131603067: U6 snRNA-associated Sm-like protein LSm5 [K12624]
131607265: U6 snRNA-associated Sm-like protein LSm6 [K12625]
131616722: U6 snRNA-associated Sm-like protein LSm7 [K12626]
131602552: sm-like protein LSM8 [K12627]
131610949: peptidyl-prolyl cis-trans isomerase CYP18-2 [K12733; EC 5.2.1.8]
131645150: DEAD-box ATP-dependent RNA helicase 42-like [K12811; EC 5.6.2.7]
131596266: DEAD-box ATP-dependent RNA helicase 15-like [K12812; EC 5.6.2.7]
131601169: DEAD-box ATP-dependent RNA helicase 15 [K12812; EC 5.6.2.7]
131660612: DEAD-box ATP-dependent RNA helicase 15-like [K12812; EC 5.6.2.7]
131660636: DEAD-box ATP-dependent RNA helicase 15-like [K12812; EC 5.6.2.7]
131630349: pre-mRNA-splicing factor ATP-dependent RNA helicase DEAH1-like [K12813; EC 5.6.2.6]
131621849: pre-mRNA-splicing factor ATP-dependent RNA helicase DHX38/PRP16 [K12815; EC 5.6.2.6]
131623726: pre-mRNA-processing factor 17 [K12816]
131610155: pre-mRNA-splicing factor ATP-dependent RNA helicase DEAH10-like [K12818; EC 5.6.2.6]
131634521: probable pre-mRNA-splicing factor ATP-dependent RNA helicase DEAH2 isoform X1 [K12820; EC 5.6.2.6]
131641088: probable pre-mRNA-splicing factor ATP-dependent RNA helicase DEAH2 isoform X1 [K12820; EC 5.6.2.6]
131648469: probable pre-mRNA-splicing factor ATP-dependent RNA helicase DEAH3 [K12820; EC 5.6.2.6]
131650793: RNA-binding motif protein 25-like isoform X1 [K12822]
131595310: DEAD-box ATP-dependent RNA helicase 14-like [K12823; EC 5.6.2.7]
131628026: DEAD-box ATP-dependent RNA helicase 20-like [K12823; EC 5.6.2.7]
131652720: DEAD-box ATP-dependent RNA helicase 46-like [K12823; EC 5.6.2.7]
131653899: DEAD-box ATP-dependent RNA helicase 20-like [K12823; EC 5.6.2.7]
131654199: DEAD-box ATP-dependent RNA helicase 20-like [K12823; EC 5.6.2.7]
131602193: transcription elongation regulator 1 [K12824]
131604005: splicing factor 3A subunit 1 [K12825]
131616165: splicing factor 3A subunit 2 [K12826]
131630069: uncharacterized protein LOC131630069 [K12828]
131645084: uncharacterized protein LOC131645084 [K12828]
131610877: uncharacterized protein LOC131610877 isoform X1 [K12830]
131629633: spliceosome-associated protein 130 A [K12830]
131649071: spliceosome-associated protein 130 A-like [K12830]
131615915: pre-mRNA branch site protein p14 [K12833]
131662195: PHD finger-like domain-containing protein 5A [K12834]
131610442: ATP-dependent RNA helicase DDX42 [K12835; EC 5.6.2.7]
131626003: survival of motor neuron-related-splicing factor 30 [K12839]
131649027: protein RDM16-like isoform X1 [K12843]
131609102: U4/U6 small nuclear ribonucleoprotein Prp31 homolog isoform X1 [K12844]
131599205: uncharacterized protein LOC131599205 [K12845]
131604101: uncharacterized protein LOC131604101 [K12845]
131636278: uncharacterized protein LOC131636278 [K12845]
131612795: U4/U6.U5 tri-snRNP component SNU23 [K12848]
131627518: pre-mRNA-splicing factor 38-like [K12849]
131620890: pre-mRNA-splicing factor 38B [K12850]
131632938: 116 kDa U5 small nuclear ribonucleoprotein component [K12852]
131651965: pre-mRNA-splicing helicase BRR2 [K12854; EC 5.6.2.6]
131609386: pre-mRNA-processing factor 6 [K12855]
131609946: Prp8 binding protein [K12857]
131626270: ATP-dependent RNA helicase DDX23/PRP28 [K12858; EC 5.6.2.7]
131600215: thioredoxin-like protein YLS8 [K12859]
131610682: cell division cycle 5-like protein [K12860]
131603982: pre-mRNA-splicing factor SPF27 homolog [K12861]
131595212: protein pleiotropic regulatory locus 1 [K12862]
131638455: uncharacterized protein LOC131638455 [K12863]
131662106: uncharacterized protein LOC131662106 [K12864]
131644774: polyglutamine-binding protein 1 [K12865]
131622761: uncharacterized protein LOC131622761 [K12867]
131622821: uncharacterized protein LOC131622821 [K12867]
131642209: pre-mRNA-splicing factor SYF2 [K12868]
131652490: uncharacterized protein LOC131652490 [K12869]
131635696: coiled-coil domain-containing protein 12 [K12871]
131632643: protein BUD31 homolog 2 [K12873]
131595734: intron-binding protein aquarius [K12874]
131652511: RNA-binding protein 8A [K12876]
131660496: protein mago nashi homolog [K12877]
131593266: THO complex subunit 1 [K12878]
131604009: THO complex subunit 2 [K12879]
131656439: THO complex subunit 3 [K12880]
131609830: nuclear cap-binding protein subunit 1 [K12882]
131644071: serine/arginine-rich splicing factor SR30-like [K12890]
131639284: serine/arginine-rich splicing factor RS41-like isoform X1 [K12893]
131643531: serine/arginine-rich splicing factor RS40-like isoform X1 [K12893]
131610290: serine/arginine-rich splicing factor RS2Z32-like isoform X1 [K12896]
131659991: serine/arginine-rich splicing factor RSZ22A-like [K12896]
131641052: serine/arginine-rich splicing factor SR45a-like [K12897]
131641287: eukaryotic initiation factor 4A-3 [K13025; EC 5.6.2.7]
131645821: eukaryotic initiation factor 4A-3-like [K13025; EC 5.6.2.7]
131645824: eukaryotic initiation factor 4A-3-like [K13025; EC 5.6.2.7]
131648934: eukaryotic initiation factor 4A-3-like [K13025; EC 5.6.2.7]
131649010: eukaryotic initiation factor 4A-3-like [K13025; EC 5.6.2.7]
131595724: G patch domain and KOW motifs-containing protein [K13101]
131616634: pre-mRNA-splicing factor CWC26 [K13106]
131660856: THO complex subunit 5A-like [K13174]
131660862: THO complex subunit 5B-like [K13174]
131608273: U2 spliceosomal RNA [K14277]
131608277: U2 spliceosomal RNA [K14277]
131608282: U2 spliceosomal RNA [K14277]
131608290: U2 spliceosomal RNA [K14277]
131645284: U2 spliceosomal RNA [K14277]
131593657: U5 spliceosomal RNA [K14279]
131593660: U5 spliceosomal RNA [K14279]
131593663: U5 spliceosomal RNA [K14279]
131627857: U5 spliceosomal RNA [K14279]
131654240: U5 spliceosomal RNA [K14279]
131654242: U5 spliceosomal RNA [K14279]
131654249: U5 spliceosomal RNA [K14279]
131654255: U5 spliceosomal RNA [K14279]
131654256: U5 spliceosomal RNA [K14279]
131595349: pre-mRNA-splicing factor CWC25 [K28450]
131594582: splicing factor YJU2 [K28527]
